Target: JAML
Organism: Homo sapiens
Evidence: text mining, prediction, high-throughput screens or automatic expansion of pathway diagrams; not curated as such by hand
Identifier: Q86YT9
Protein name: Junctional adhesion molecule-like

Text-mined or predicted regulation:
- Transcription factors without a cited paper, each regulates transcription of JAML: CEBPA, CTCF, EGR1, ETS1, HNF4A, MITF, PRDM14, RUNX1, TAL1 [PAZAR, DoRothEA confidence D]; HHEX, MAF, SOX13, STAT5B [ReMap, DoRothEA confidence D]; MAFF, MAFK [ENCODE-proximal]